Inorganic Ion Transport and Metabolism in Pedobacter luteus DSM 22385
Subsystem of EMBL GEMs Pedobacter luteus DSM 22385, a genome-scale metabolic model of Pedobacter luteus DSM 22385. It holds 25 reactions and 14 genes.
The model file names no subsystems; reactions are grouped by the subsystem or pathway that their identifiers have in BiGG, VMH, KEGG or MetaCyc, so a group may be only a fragment of its pathway.

- H+ [cytosol] + 2 Chloride [periplasm] -> 2 Chloride [cytosol] + H+ [periplasm]. Chloride transport out via proton antiport (2:1) (periplasm), no gene assigned.
- Co2+ [cytosol] + H+ [periplasm] -> H+ [cytosol] + Co2+ [periplasm]. Cobalt (Co+2) transport out via proton antiport (periplasm), encoded by WP_079701795.1.
- 4 Cu+ + 4 H+ + O2 -> 4 Cu2+ + 2 H2O in the periplasm. Cuprous Oxidase (Cu+1) (EC 1.16.3), encoded by WP_079702280.1.
- Cu2+ [periplasm] -> Cu2+ [cytosol]. Copper transport in via permease (no H+), no gene assigned.
- ATP [cytosol] + H2O [cytosol] + Magnesium [periplasm] -> ADP [cytosol] + H+ [cytosol] + Magnesium [cytosol] + Phosphate [cytosol]. Magnesium (Mg+2) ABC transporter (ubtake, periplasm) (EC 3.6.3.2), encoded by WP_079701825.1 or WP_079702512.1.
- Mn2+ [cytosol] + H+ [periplasm] -> H+ [cytosol] + Mn2+ [periplasm]. Manganese (Mn+2) transport out via proton antiport (periplasm), encoded by WP_079701795.1.
- Sodium [cytosol] + 2 H+ [periplasm] -> 2 H+ [cytosol] + Sodium [periplasm]. Sodium proton antiporter (H:NA is 2) (periplasm), encoded by WP_079701632.1.
- Sodium [cytosol] + H+ [periplasm] -> H+ [cytosol] + Sodium [periplasm]. Sodium transport out via proton antiport (cytoplasm to periplasm), encoded by WP_079701431.1.
- Ammonium [periplasm] <-> Ammonium [cytosol]. Ammonia reversible transport (periplasm), spontaneous (no gene).
- Nickel [cytosol] + H+ [periplasm] -> H+ [cytosol] + Nickel [periplasm]. Nickle (Ni+2) transport out via proton antiport (periplasm), encoded by WP_079701795.1.
- H+ [periplasm] + Nitrite [periplasm] <-> H+ [cytosol] + Nitrite [cytosol]. Nitrite transport in via proton symport, reversible (periplasm), no gene assigned.
- O2 [periplasm] <-> O2 [cytosol]. O2 transport via diffusion (periplasm), spontaneous (no gene).
- H+ [periplasm] + Phosphate [periplasm] <-> H+ [cytosol] + Phosphate [cytosol]. Phosphate reversible transport via symport (periplasm), encoded by WP_079703110.1.
- ATP [cytosol] + H2O [cytosol] + Salmochelin-S4-Fe-III [periplasm] -> ADP [cytosol] + H+ [cytosol] + Phosphate [cytosol] + Salmochelin-S4-Fe-III [cytosol]. Salmochelin S4 Fe III transport via ABC system periplasm, no gene assigned.
- Reduced FMN + 2 Salmochelin-S4-Fe-III -> 2 Fe2+ + FMN + 2 H+ + 2 Salmochelin-S4 in the cytosol. Salmochelin S4 Fe III reduction Fe III unloading, no gene assigned.
- Fe2+ [cytosol] + H+ [periplasm] -> H+ [cytosol] + Fe2+ [periplasm]. Iron (Fe+2) transport out via proton antiport (periplasm), encoded by WP_079701795.1.
- ATP [cytosol] + H2O [cytosol] + Fe2+ [periplasm] -> ADP [cytosol] + Fe2+ [cytosol] + H+ [cytosol] + Phosphate [cytosol]. Iron (II) transport via ABC system (periplasm), encoded by WP_079701647.1 or WP_079703345.1.
- 4 Fe2+ + 4 H+ + O2 -> 4 Fe3+ + 2 H2O in the periplasm. Ferroxidase (EC 1.16.3.1), encoded by WP_079702280.1.
- H+ [periplasm] + Salmochelin-S4 [periplasm] -> H+ [cytosol] + Salmochelin-S4 [extracellular space]. Salmochelin S4 transport secretion periplasm, no gene assigned.
- ATP [cytosol] + H2O [cytosol] + Zinc [cytosol] -> ADP [cytosol] + H+ [cytosol] + Phosphate [cytosol] + Zinc [periplasm]. Zinc (Zn+2) ABC transporter, efflux (periplasm) (EC 3.6.3.5), encoded by WP_079700851.1.
- Zinc [cytosol] + H+ [periplasm] -> H+ [cytosol] + Zinc [periplasm]. Zinc (Zn+2) transport out via proton antiport (periplasm), encoded by WP_079701795.1.
- Cadmium [cytosol] + H+ [periplasm] -> H+ [cytosol] + Cadmium [periplasm]. Cadmium (Cd+2) transport out via proton antiport (periplasm), encoded by WP_079701795.1.
- Cadmium [periplasm] -> Cadmium [cytosol]. Cadmium (+2) transport in via permease (no H+), no gene assigned.
- H+ [periplasm] + Potassium [periplasm] -> H+ [cytosol] + Potassium [cytosol]. Potassium transport in via proton symport (periplasm), encoded by WP_079700637.1 or WP_079700671.1 or WP_079703602.1.
- Potassium [cytosol] + H+ [periplasm] -> H+ [cytosol] + Potassium [periplasm]. Potassium transport out via proton antiport (periplasm), encoded by WP_079701192.1.